Organism: Rattus norvegicus (translated from human by orthology)
Evidence: text mining, prediction, high-throughput screens or automatic expansion of pathway diagrams; not curated as such by hand

Text-mined or predicted regulation:
Transcription factors without a cited paper, each regulates transcription of [this gene product]: A0A8I5ZMQ8 [HOCOMOCO, PAZAR, ReMap, DoRothEA confidence B]; Egr1, Esr1, Ets1, Foxa1, Spi1, Zfp263 [PAZAR, DoRothEA confidence D]; Prdm14, Satb1, Znf143 [ReMap, DoRothEA confidence D]; Tfap2c [ARACNe-GTEx, PAZAR, DoRothEA confidence D]; Yy1 [ENCODE-proximal]

Target: Zfp185
Identifier: A0A0G2JUQ6